Ubiquinone and other terpenoid-quinone biosynthesis in Schaalia turicensis
Subsystem of 131111.13 (emmamglass/PATHGENN), a genome-scale metabolic model of Schaalia turicensis. It holds 14 reactions and 13 genes.
The model file names no subsystems; reactions are grouped by the subsystem or pathway that their identifiers have in BiGG, VMH, KEGG or MetaCyc, so a group may be only a fragment of its pathway.
The model names genes by KEGG entries, such as soo:FBF35_02155. These are probably homologs, not this organism's own genes.

- L-Tyrosine + 2-Oxoglutarate ⇌ p-hydroxyphenylpyruvate + L-Glutamate in the cytosol. Tyrosine Transaminase (EC 2.6.1.1, 2.6.1.5, 2.6.1.57), encoded by soo:FBF35_02155 or cfl:Cfla_1613.
- 2-Polyprenyl-6-methoxy-1,4-benzoquinone + S-Adenosyl-L-methionine ⇌ 2-Polyprenyl-3-methyl-6-methoxy-1,4-benzoquinone + S-Adenosyl-homocysteine + H+ in the cytosol. R08774 (EC 2.1.1.201), encoded by sap:Sulac_2345 or soo:FBF35_01885.
- 2dmmq7 + S-Adenosyl-L-methionine ⇌ mql7 + S-Adenosyl-homocysteine + H+ in the cytosol. S-Adenosyl-L-Methione:Demethylmenaquinone Methyltransferase (EC 2.1.1.163), encoded by sap:Sulac_2345 or soo:FBF35_01885.
- Demethylmenaquinol + S-Adenosyl-L-methionine ⇌ Menaquinol + S-Adenosyl-homocysteine + H+ in the cytosol. S-adenosyl-L-methione:demethylmenaquinol methyltransferase (EC 2.1.1.163), encoded by sap:Sulac_2345 or soo:FBF35_01885.
- NADH + H+ + mql7 ⇌ NAD + Menaquinol in the cytosol. Nadh:Menaquinone Oxidoreductase (EC 1.6.5.2), encoded by fki:FK004_05220 or dat:HRM2_16600.
- 2-Octaprenyl-6-methoxy-1,4-benzoquinone + S-Adenosyl-L-methionine → 2-Octaprenyl-3-methyl-6-methoxy-1,4-benzoquinone + S-Adenosyl-homocysteine + H+ in the cytosol. rxn03397_c (EC 2.1.1.201), encoded by sap:Sulac_2345 or soo:FBF35_01885.
- SHCHC → Succinylbenzoate + H2O in the cytosol. (1R,6R)-6-hydroxy-2-succinylcyclohexa-2,4-diene-1-carboxylate hydrolyase (2-succinylbenzoate-forming) (EC 4.2.1.113), encoded by soo:FBF35_01865.
- Succinylbenzoate + ATP + CoA → Succinylbenzoyl-CoA + PPi + AMP + H+ in the cytosol. O-Succinylbenzoate:CoA ligase (AMP-forming) (EC 6.2.1.26), encoded by amy:ADJ76_06280.
- Succinylbenzoyl-CoA + H+ ⇌ 1,4-Dihydroxy-2-naphthoyl-CoA + H2O in the cytosol. Naphthoate Synthase (EC 4.1.3.36), encoded by soo:FBF35_01860.
- H2O + 1,4-Dihydroxy-2-naphthoyl-CoA → CoA + H+ + 1-4-Dihydroxy-2-naphthoate in the cytosol. 1,4-dihydroxy-2-naphthoyl-CoA hydrolase (EC 3.1.2.28), encoded by amy:ADJ76_02895.
- 1-4-Dihydroxy-2-naphthoate + Phytyl diphosphate → Demethylphylloquinone + CO2 + PPi + 2 H+ in the cytosol. rxn04673 (EC 2.5.1.-), encoded by soo:FBF35_01810.
- Demethylphylloquinone + S-Adenosyl-L-methionine → Vitamin K1 + S-Adenosyl-homocysteine + H+ in the cytosol. rxn04674 (EC 2.1.1.163), encoded by sap:Sulac_2345 or soo:FBF35_01885.
- Chorismate ⇌ Isochorismate in the cytosol. Menf (EC 5.4.4.2, 5.4.99.6), encoded by soo:FBF35_01880.
- Isochorismate + 2-Oxoglutarate + H+ → 2-Succinyl-5-enolpyruvyl-6-hydroxy-3-cyclohexene-1-carboxylate + CO2 in the cytosol. Sephchc Synthase (EC 2.2.1.9), encoded by soo:FBF35_01870.